MapMan bin: Cell cycle organisation > mitosis and meiosis > meiotic recombination > meiotic initiation > chromosome axis protein (ASY4)
Species: Davidia involucrata
Database: MapMan bin assignment (PLAZA 5.0)
Identifier: 13.3.5.1.6
Parent bin: Cell cycle organisation > mitosis and meiosis > meiotic recombination > meiotic initiation

Genes assigned to this bin (2):
- Dinv07556
- Dinv40551
